Organism: Mus musculus (translated from human by orthology)

Regulation collected from pathway and interaction resources:
1. Ar (Androgen receptor) regulates transcription of [this gene product] [HTRIdb; PMID 20610535]
2. E2f4 (Transcription factor E2F4) regulates transcription of [this gene product] [HTRIdb; PMID 17531812]

Target: Dnase1l1
Identifier: Q9D7J6
Protein name: Deoxyribonuclease-1-like 1